Organism: Homo sapiens
Evidence: text mining, prediction, high-throughput screens or automatic expansion of pathway diagrams; not curated as such by hand

Text-mined or predicted regulation:
1. Transcription factors without a cited paper, each regulates transcription of [this gene product]: E2F1, KLF5, SIX5, TFDP1, ZBTB11, ZBTB33, ZNF639 [ReMap, DoRothEA confidence D]; EGR1, HNF4A, STAT1 [PAZAR, DoRothEA confidence D]; ELK4, ESR1, GABPA [ENCODE-proximal]; ETS1 [ARACNe-GTEx, PAZAR, DoRothEA confidence D]

Target: NDUFS3
Identifier: O75489
Protein name: NADH dehydrogenase [ubiquinone] iron-sulfur protein 3, mitochondrial